Phosphatidylinositol phosphate biosynthesis in Centropus unirufus

Class: Phospholipid metabolism. Proteins placed by automatic annotation (unreviewed entries).

Member: phosphatidylinositol-4,5-bisphosphate 3-kinase (EC 2.7.1.153); non-specific serine/threonine protein kinase (EC 2.7.11.1); phosphatidylinositol 3-kinase (EC 2.7.1.137); phosphatidylinositol-4-phosphate 3-kinase (EC 2.7.1.154). Genes: Pik3cg (CENUNI_R09144, A0A7K4ZQH7)
  a 1,2-diacyl-sn-glycero-3-phospho-(1D-myo-inositol-4,5-bisphosphate) + ATP = a 1,2-diacyl-sn-glycero-3-phospho-(1D-myo-inositol-3,4,5-trisphosphate) + ADP + H(+) [RHEA:21292]
  L-seryl-[protein] + ATP = O-phospho-L-seryl-[protein] + ADP + H(+) [RHEA:17989]
  a 1,2-diacyl-sn-glycero-3-phospho-(1D-myo-inositol) + ATP = a 1,2-diacyl-sn-glycero-3-phospho-(1D-myo-inositol-3-phosphate) + ADP + H(+) [RHEA:12709]
  a 1,2-diacyl-sn-glycero-3-phospho-(1D-myo-inositol 4-phosphate) + ATP = a 1,2-diacyl-sn-glycero-3-phospho-(1D-myo-inositol-3,4-bisphosphate) + ADP + H(+) [RHEA:18373]
Member: phosphatidylinositol-4,5-bisphosphate 3-kinase (EC 2.7.1.153); phosphatidylinositol 3-kinase (EC 2.7.1.137). Genes: Pik3cd (CENUNI_R07477, A0A7K4ZMM8)
  a 1,2-diacyl-sn-glycero-3-phospho-(1D-myo-inositol-4,5-bisphosphate) + ATP = a 1,2-diacyl-sn-glycero-3-phospho-(1D-myo-inositol-3,4,5-trisphosphate) + ADP + H(+) [RHEA:21292]
  1-octadecanoyl-2-(5Z,8Z,11Z,14Z)-eicosatetraenoyl-sn-glycero-3-phospho-1D-myo-inositol 4,5-bisphosphate + ATP = 1-octadecanoyl-2-(5Z,8Z,11Z,14Z-eicosatetraenoyl)-sn-glycero-3-phospho-(1D-myo-inositol 3,4,5-triphosphate) + ADP + H(+) [RHEA:43396]
  a 1,2-diacyl-sn-glycero-3-phospho-(1D-myo-inositol) + ATP = a 1,2-diacyl-sn-glycero-3-phospho-(1D-myo-inositol-3-phosphate) + ADP + H(+) [RHEA:12709]
